# Taurine and hypotaurine metabolism - Bradyrhizobium sediminis
KEGG pathway bsei00430
Organism: Bradyrhizobium sediminis (Prokaryotes > Bacteria > Alphaproteobacteria > Bradyrhizobium)
Projected from a reference pathway through KEGG orthologs, so not all of it need apply to this organism.
Only part of this genome's gene assignments is listed here.
Class: Metabolism > Metabolism of other amino acids

Reactions
L-Alanine <=> Pyruvate. L-Alanine + NAD+ + H2O <=> Pyruvate + Ammonia + NADH + H+ (R00396, EC 1.4.1.1). Catalysed by alanine dehydrogenase: ald (KMZ68_10400), ald (KMZ68_22520).
